UDP-N-acetyl-alpha-D-glucosamine biosynthesis in Streptomyces sviceus ATCC 29083

Class: Nucleotide-sugar biosynthesis. Proteins placed by automatic annotation (unreviewed entries).

Sub-pathway: UDP-N-acetyl-alpha-D-glucosamine from N-acetyl-alpha-D-glucosamine 1-phosphate
Step 1 of 1: UDP-N-acetylglucosamine diphosphorylase (EC 2.7.7.23); glucosamine-1-phosphate N-acetyltransferase (EC 2.3.1.157). Genes: glmU (SSEG_07610, B5I7H5)
  N-acetyl-alpha-D-glucosamine 1-phosphate + UTP + H(+) = UDP-N-acetyl-alpha-D-glucosamine + diphosphate [RHEA:13509]
  alpha-D-glucosamine 1-phosphate + acetyl-CoA = N-acetyl-alpha-D-glucosamine 1-phosphate + CoA + H(+) [RHEA:13725]
